Organism: Rattus norvegicus (translated from human by orthology)

Regulation collected from pathway and interaction resources:
- A0A0G2JSI8 regulates transcription of [this gene product] [HTRIdb; PMID 20610535]

Target: Kiaa1755
Identifier: F1M4P5